Lipoic acid metabolism - Drosophila pseudoobscura
KEGG pathway dpo00785
Organism: Drosophila pseudoobscura (Eukaryotes > Animals > Insects > Diptera)
Genes are placed on KEGG's reference pathway by orthology. The organism may not use every step.
Class: Metabolism > Metabolism of cofactors and vitamins

Pyruvate oxidation, pyruvate => acetyl-CoA (module M00307, complete in this genome):
1) Pyruvate + Thiamin diphosphate => 2-(alpha-Hydroxyethyl)thiamine diphosphate. Pyruvate + Thiamin diphosphate <=> 2-(alpha-Hydroxyethyl)thiamine diphosphate + CO2 (R00014, EC 1.2.4.1). Catalysed by pyruvate dehydrogenase E1 component subunit alpha: 4815476, Pdha (4815688), 6902941; pyruvate dehydrogenase E1 component subunit beta: Pdhb (4801156).
2) 2-(alpha-Hydroxyethyl)thiamine diphosphate + Enzyme N6-(lipoyl)lysine <=> [Dihydrolipoyllysine-residue acetyltransferase] S-acetyldihydrolipoyllysine + Thiamin diphosphate (R03270, EC 1.2.4.1). Catalysed by pyruvate dehydrogenase E1 component subunit alpha: 4815476, Pdha, 6902941; pyruvate dehydrogenase E1 component subunit beta: Pdhb.
3) [Dihydrolipoyllysine-residue acetyltransferase] S-acetyldihydrolipoyllysine => Acetyl-CoA + Enzyme N6-(dihydrolipoyl)lysine. Acetyl-CoA + Enzyme N6-(dihydrolipoyl)lysine <=> CoA + [Dihydrolipoyllysine-residue acetyltransferase] S-acetyldihydrolipoyllysine (R02569, EC 2.3.1.12). Catalysed by pyruvate dehydrogenase E2 component (dihydrolipoyllysine-residue acetyltransferase): muc (4818036).
  Alternative to steps 1-3: Pyruvate => Acetyl-CoA. Pyruvate + CoA + NAD+ <=> Acetyl-CoA + CO2 + NADH + H+ (R00209, EC 1.2.1.104). Catalysed by pyruvate dehydrogenase E1 component subunit alpha: 4815476, Pdha, 6902941; pyruvate dehydrogenase E1 component subunit beta: Pdhb; dihydrolipoyl dehydrogenase: 4813108; pyruvate dehydrogenase E2 component (dihydrolipoyllysine-residue acetyltransferase): muc.
4) Enzyme N6-(dihydrolipoyl)lysine <=> Enzyme N6-(lipoyl)lysine. Enzyme N6-(dihydrolipoyl)lysine + NAD+ <=> Enzyme N6-(lipoyl)lysine + NADH + H+ (R07618, EC 1.8.1.4). Catalysed by dihydrolipoyl dehydrogenase: 4813108.

Glycine cleavage system (module M00621, complete in this genome):
1) Glycine + Lipoylprotein <=> [Protein]-S8-aminomethyldihydrolipoyllysine + CO2 (R03425, EC 1.4.4.2). Catalysed by glycine cleavage system P protein (glycine dehydrogenase): 6897009.
2) [Protein]-S8-aminomethyldihydrolipoyllysine + Tetrahydrofolate <=> Dihydrolipoylprotein + 5,10-Methylenetetrahydrofolate + Ammonia (R04125, EC 2.1.2.10). Catalysed by glycine cleavage system T protein (aminomethyltransferase): 4816772.
3) Dihydrolipoylprotein <=> Lipoylprotein. Dihydrolipoylprotein + NAD+ <=> Lipoylprotein + NADH + H+ (R03815, EC 1.8.1.4). Catalysed by dihydrolipoyl dehydrogenase: 4813108.
4) From the substrate of step 2: Glycine + Tetrahydrofolate => Ammonia + 5,10-Methylenetetrahydrofolate. Glycine + Tetrahydrofolate + NAD+ <=> 5,10-Methylenetetrahydrofolate + Ammonia + CO2 + NADH + H+ (R01221, EC 1.4.1.27). Catalysed by glycine cleavage system P protein (glycine dehydrogenase): 6897009; dihydrolipoyl dehydrogenase: 4813108; glycine cleavage system T protein (aminomethyltransferase): 4816772; glycine cleavage system H protein: ppl (4813801).

Lipoic acid biosynthesis, animals and bacteria, octanoyl-ACP => dihydrolipoyl-H => dihydrolipoyl-E2 (module M00883, complete in this genome):
1) Octanoyl-[acp] => [Glycine cleavage system H]-N6-octanoyl-L-lysine. Octanoyl-[acp] + Glycine cleavage system H <=> [Glycine cleavage system H]-N6-octanoyl-L-lysine + Acyl-carrier protein (R12428, EC 2.3.1.181). Catalysed by lipoyl(octanoyl) transferase 2: Lipt2 (4802732).
2) [Glycine cleavage system H]-N6-octanoyl-L-lysine => Dihydrolipoylprotein. [Glycine cleavage system H]-N6-octanoyl-L-lysine + [Fe-S] cluster scaffold protein carrying a [4Fe-4S]2+ cluster + 2 S-Adenosyl-L-methionine + 2 Reduced [2Fe-2S] ferredoxin + 8 H+ <=> Dihydrolipoylprotein + [Fe-S] cluster scaffold protein + 2 Hydrogen sulfide + 4 Fe2+ + 2 L-Methionine + 2 5'-Deoxyadenosine + 2 Oxidized [2Fe-2S] ferredoxin (R12424, EC 2.8.1.8). Catalysed by lipoyl synthase: Las (4813963).
3) Dihydrolipoylprotein => Enzyme N6-(dihydrolipoyl)lysine. Dihydrolipoylprotein + Lipoyl-carrier protein E2 <=> Glycine cleavage system H + Enzyme N6-(dihydrolipoyl)lysine (R12432, EC 2.3.1.204). Catalysed by lipoyltransferase 1: Lipt1 (4803899).

Lipoic acid biosynthesis, plants and bacteria, octanoyl-ACP => dihydrolipoyl-E2/H (module M00881, partly present):
1) Octanoyl-[acp] => [Lipoyl-carrier protein E2]-N6-octanoyl-L-lysine. Octanoyl-[acp] + Lipoyl-carrier protein E2 <=> [Lipoyl-carrier protein E2]-N6-octanoyl-L-lysine + Acyl-carrier protein (R12427, EC 2.3.1.181). Catalysed by lipoyltransferase 1: Lipt1.
2) [Lipoyl-carrier protein E2]-N6-octanoyl-L-lysine => Enzyme N6-(dihydrolipoyl)lysine. [Lipoyl-carrier protein E2]-N6-octanoyl-L-lysine + [Fe-S] cluster scaffold protein carrying a [4Fe-4S]2+ cluster + 2 S-Adenosyl-L-methionine + 2 Reduced [2Fe-2S] ferredoxin + 8 H+ <=> Enzyme N6-(dihydrolipoyl)lysine + [Fe-S] cluster scaffold protein + 2 Hydrogen sulfide + 4 Fe2+ + 2 L-Methionine + 2 5'-Deoxyadenosine + 2 Oxidized [2Fe-2S] ferredoxin (R12423, EC 2.8.1.8). Catalysed by lipoyl synthase: Las.
3) From the substrate of step 1: Octanoyl-[acp] => [Glycine cleavage system H]-N6-octanoyl-L-lysine. Reaction R12428 (Lipt2), as in step 1 of module M00883.
4) [Glycine cleavage system H]-N6-octanoyl-L-lysine => Dihydrolipoylprotein. Reaction R12424 (Las), as in step 2 of module M00883.

Further reactions:
  Links Enzyme N6-(dihydrolipoyl)lysine + 2-Methylpropanoyl-CoA and [Dihydrolipoyllysine-residue (2-methylpropanoyl)transferase] S-(2-methylpropanoyl)dihydrolipoyllysine. 2-Methylpropanoyl-CoA + Enzyme N6-(dihydrolipoyl)lysine <=> CoA + [Dihydrolipoyllysine-residue (2-methylpropanoyl)transferase] S-(2-methylpropanoyl)dihydrolipoyllysine (R02662, EC 2.3.1.168). Catalysed by 2-oxoisovalerate dehydrogenase E2 component (dihydrolipoyl transacylase): Dbct (4815955).
  Links Enzyme N6-(dihydrolipoyl)lysine + (S)-2-Methylbutanoyl-CoA and [Dihydrolipoyllysine-residue (2-methylpropanoyl)transferase] S-(2-methylbutanoyl)dihydrolipoyllysine. (S)-2-Methylbutanoyl-CoA + Enzyme N6-(dihydrolipoyl)lysine <=> CoA + [Dihydrolipoyllysine-residue (2-methylpropanoyl)transferase] S-(2-methylbutanoyl)dihydrolipoyllysine (R03174, EC 2.3.1.168). Catalysed by 2-oxoisovalerate dehydrogenase E2 component (dihydrolipoyl transacylase): Dbct.
  Links Enzyme N6-(dihydrolipoyl)lysine + 3-Methylbutanoyl-CoA and [Dihydrolipoyllysine-residue (2-methylpropanoyl)transferase] S-(3-methylbutanoyl)dihydrolipoyllysine. 3-Methylbutanoyl-CoA + Enzyme N6-(dihydrolipoyl)lysine <=> CoA + [Dihydrolipoyllysine-residue (2-methylpropanoyl)transferase] S-(3-methylbutanoyl)dihydrolipoyllysine (R04097, EC 2.3.1.168). Catalysed by 2-oxoisovalerate dehydrogenase E2 component (dihydrolipoyl transacylase): Dbct.
  2-Oxoglutarate + Thiamin diphosphate => 3-Carboxy-1-hydroxypropyl-ThPP. 2-Oxoglutarate + Thiamin diphosphate <=> 3-Carboxy-1-hydroxypropyl-ThPP + CO2 (R00621, EC 1.2.4.2). Catalysed by 2-oxoglutarate dehydrogenase E1 component: Ogdh (4812097), 4812389.
  3-Carboxy-1-hydroxypropyl-ThPP + Enzyme N6-(lipoyl)lysine <=> [Dihydrolipoyllysine-residue succinyltransferase] S-succinyldihydrolipoyllysine + Thiamin diphosphate (R03316, EC 1.2.4.2). Catalysed by 2-oxoglutarate dehydrogenase E1 component: Ogdh, 4812389.
  Links Thiamin diphosphate + 3-Methyl-2-oxobutanoic acid and 2-Methyl-1-hydroxypropyl-ThPP. 3-Methyl-2-oxobutanoic acid + Thiamin diphosphate <=> 2-Methyl-1-hydroxypropyl-ThPP + CO2 (R07599, EC 1.2.4.4). Catalysed by 2-oxoisovalerate dehydrogenase E1 component subunit alpha: BckdhA (4802698); 2-oxoisovalerate dehydrogenase E1 component subunit beta: BckdhB (6899751).
  Links 2-Methyl-1-hydroxypropyl-ThPP + Enzyme N6-(lipoyl)lysine and Thiamin diphosphate + [Dihydrolipoyllysine-residue (2-methylpropanoyl)transferase] S-(2-methylpropanoyl)dihydrolipoyllysine. 2-Methyl-1-hydroxypropyl-ThPP + Enzyme N6-(lipoyl)lysine <=> [Dihydrolipoyllysine-residue (2-methylpropanoyl)transferase] S-(2-methylpropanoyl)dihydrolipoyllysine + Thiamin diphosphate (R07600, EC 1.2.4.4). Catalysed by 2-oxoisovalerate dehydrogenase E1 component subunit alpha: BckdhA; 2-oxoisovalerate dehydrogenase E1 component subunit beta: BckdhB.
  Links Thiamin diphosphate + 4-Methyl-2-oxopentanoate and 3-Methyl-1-hydroxybutyl-ThPP. 4-Methyl-2-oxopentanoate + Thiamin diphosphate <=> 3-Methyl-1-hydroxybutyl-ThPP + CO2 (R07601, EC 1.2.4.4). Catalysed by 2-oxoisovalerate dehydrogenase E1 component subunit alpha: BckdhA; 2-oxoisovalerate dehydrogenase E1 component subunit beta: BckdhB.
  Links 3-Methyl-1-hydroxybutyl-ThPP + Enzyme N6-(lipoyl)lysine and Thiamin diphosphate + [Dihydrolipoyllysine-residue (2-methylpropanoyl)transferase] S-(3-methylbutanoyl)dihydrolipoyllysine. 3-Methyl-1-hydroxybutyl-ThPP + Enzyme N6-(lipoyl)lysine <=> [Dihydrolipoyllysine-residue (2-methylpropanoyl)transferase] S-(3-methylbutanoyl)dihydrolipoyllysine + Thiamin diphosphate (R07602, EC 1.2.4.4). Catalysed by 2-oxoisovalerate dehydrogenase E1 component subunit alpha: BckdhA; 2-oxoisovalerate dehydrogenase E1 component subunit beta: BckdhB.
  Links Thiamin diphosphate + (S)-3-Methyl-2-oxopentanoic acid and 2-Methyl-1-hydroxybutyl-ThPP. (S)-3-Methyl-2-oxopentanoic acid + Thiamin diphosphate <=> 2-Methyl-1-hydroxybutyl-ThPP + CO2 (R07603, EC 1.2.4.4). Catalysed by 2-oxoisovalerate dehydrogenase E1 component subunit alpha: BckdhA; 2-oxoisovalerate dehydrogenase E1 component subunit beta: BckdhB.
  Links 2-Methyl-1-hydroxybutyl-ThPP + Enzyme N6-(lipoyl)lysine and Thiamin diphosphate + [Dihydrolipoyllysine-residue (2-methylpropanoyl)transferase] S-(2-methylbutanoyl)dihydrolipoyllysine. 2-Methyl-1-hydroxybutyl-ThPP + Enzyme N6-(lipoyl)lysine <=> [Dihydrolipoyllysine-residue (2-methylpropanoyl)transferase] S-(2-methylbutanoyl)dihydrolipoyllysine + Thiamin diphosphate (R07604, EC 1.2.4.4). Catalysed by 2-oxoisovalerate dehydrogenase E1 component subunit alpha: BckdhA; 2-oxoisovalerate dehydrogenase E1 component subunit beta: BckdhB.
  Thiamin diphosphate + 2-Oxoadipate => 4-Carboxy-1-hydroxybutyryl-ThPP. 2-Oxoadipate + Thiamin diphosphate <=> 4-Carboxy-1-hydroxybutyryl-ThPP + CO2 (R13166, EC 1.2.4.-). Catalysed by 2-oxoadipate dehydrogenase E1 component: 4800345.
  4-Carboxy-1-hydroxybutyryl-ThPP + Enzyme N6-(lipoyl)lysine <=> [Dihydrolipoyllysine-residue succinyltransferase] S-glutaryldihydrolipoyllysine + Thiamin diphosphate (R13167, EC 1.2.4.-). Catalysed by 2-oxoadipate dehydrogenase E1 component: 4800345.
  [Dihydrolipoyllysine-residue succinyltransferase] S-glutaryldihydrolipoyllysine => Enzyme N6-(dihydrolipoyl)lysine + Glutaryl-CoA. Glutaryl-CoA + Enzyme N6-(dihydrolipoyl)lysine <=> CoA + [Dihydrolipoyllysine-residue succinyltransferase] S-glutaryldihydrolipoyllysine (R02571, EC 2.3.1.61). Catalysed by 2-oxoglutarate dehydrogenase E2 component (dihydrolipoamide succinyltransferase): 6897970.
  [Dihydrolipoyllysine-residue succinyltransferase] S-succinyldihydrolipoyllysine => Succinyl-CoA + Enzyme N6-(dihydrolipoyl)lysine. Succinyl-CoA + Enzyme N6-(dihydrolipoyl)lysine <=> CoA + [Dihydrolipoyllysine-residue succinyltransferase] S-succinyldihydrolipoyllysine (R02570, EC 2.3.1.61). Catalysed by 2-oxoglutarate dehydrogenase E2 component (dihydrolipoamide succinyltransferase): 6897970.
  Lipoyl-AMP => Enzyme N6-(lipoyl)lysine. Lipoyl-AMP + Lipoyl-carrier protein E2 <=> Enzyme N6-(lipoyl)lysine + AMP (R12450). Catalysed by lipoyltransferase 1: Lipt1.

Modules complete in this genome:
  Glycine cleavage system (M00621)
  Pyruvate oxidation, pyruvate => acetyl-CoA (M00307)
  Lipoic acid biosynthesis, eukaryotes, octanoyl-ACP => dihydrolipoyl-H (M00882)
  Lipoic acid biosynthesis, animals and bacteria, octanoyl-ACP => dihydrolipoyl-H => dihydrolipoyl-E2 (M00883)
